Lipopolysaccharide biosynthesis in Paraburkholderia caffeinitolerans

Class: Bacterial outer membrane biogenesis. Proteins placed by automatic annotation (unreviewed entries).

Member: 3-deoxy-8-phosphooctulonate synthase (EC 2.5.1.55). Genes: kdsA (LMG28688_02963, A0A6J5FY09)
  D-arabinose 5-phosphate + phosphoenolpyruvate + H2O = 3-deoxy-alpha-D-manno-2-octulosonate-8-phosphate + phosphate [RHEA:14053]
